One subsystem of EMBL GEMs Marmoricola aequoreus NRRL B 24464, a genome-scale metabolic model of Marmoricola aequoreus NRRL B 24464: 14 reactions and 30 genes.
The model file names no subsystems; reactions are grouped by the subsystem or pathway that their identifiers have in BiGG, VMH, KEGG or MetaCyc, so a group may be only a fragment of its pathway.

reaction | equation | compartment | EC | gene rule | PMID
Formate dehydrogenase (quinone-8: 2 protons) | Formate [cytosol] + 3 H+ [cytosol] + Ubiquinone-8 [cytosol] -> CO2 [cytosol] + Ubiquinol-8 [cytosol] + 2 H+ [extracellular space] | several | 1.2.2.1 | WP_030482369.1 | -
Glucose dehydrogenase (ubiquinone-8 as acceptor) (periplasm) | Ubiquinone-8 [cytosol] + D-Glucose [periplasm] + H2O [periplasm] -> Ubiquinol-8 [cytosol] + D-Gluconate [periplasm] + H+ [periplasm] | several | - | WP_030482527.1 | -
L-Lactate dehydrogenase (ubiquinone) | L-Lactate + Ubiquinone-8 -> Pyruvate + Ubiquinol-8 | cytosol | 1.1.2.3 | WP_030482862.1 and WP_030482864.1 and WP_051706098.1 | -
Pyruvate oxidase | H2O + Pyruvate + Ubiquinone-8 -> Acetate + CO2 + Ubiquinol-8 | cytosol | - | WP_030485815.1 | -
NADPH Quinone Reductase (Ubiquinone-8) | H+ + NADPH + Ubiquinone-8 -> NADP+ + Ubiquinol-8 | cytosol | - | WP_030483689.1 | -
NAD transhydrogenase | NAD+ + NADPH -> NADH + NADP+ | cytosol | 1.6.1.3 | WP_030483775.1 and WP_030483776.1 and WP_084596809.1 | -
Nitrate reductase (Ubiquinol-8) | 2 H+ [cytosol] + Nitrate [cytosol] + Ubiquinol-8 [cytosol] -> H2O [cytosol] + Nitrite [cytosol] + Ubiquinone-8 [cytosol] + 2 H+ [extracellular space] | several | - | WP_030485755.1 and WP_030485756.1 and WP_030485757.1 and WP_030485758.1 | -
Nitrite Reductase (NADH) | 5 H+ + 3 NADH + Nitrite -> 2 H2O + 3 NAD+ + Ammonium | cytosol | 1.7.1.4 | WP_030484729.1 and WP_030484730.1 | -
QRr | H+ + NADPH + Ubiquinone -> NADP+ + Ubiquinol | cytosol | - | WP_030483491.1 | -
Thioredoxin reductase (NADPH) | H+ + NADPH + Oxidized thioredoxin -> NADP+ + Reduced thioredoxin | cytosol | 1.8.1.9 | WP_030483002.1 or WP_030483650.1 or WP_030484806.1 or WP_030485415.1 or WP_036195040.1 or WP_051706167.1 | -
CYO1a | 2 H+ [cytosol] + 2 Ferricytochrome c [cytosol] + Ubiquinol [cytosol] -> 2 H+ [extracellular space] + 2 Ferrocytochrome c C42H53FeN8O6S2 [cytosol] + Ubiquinone [cytosol] | several | - | WP_036194968.1 and WP_051706459.1 and WP_051706582.1 | -
CYO1b | 0.5 O2 + 2 Ferrocytochrome c C42H53FeN8O6S2 -> H2O + 2 Ferricytochrome c | cytosol | - | WP_030484043.1 and WP_030484241.1 and WP_036195082.1 and WP_051706457.1 | -
L-Lactate dehydrogenase (menaquinone) | L-Lactate + Menaquinone 8 -> Menaquinol 8 + Pyruvate | cytosol | 1.1.2.3 | WP_030482862.1 and WP_030482864.1 and WP_051706098.1 | -
Nitrate reductase (Menaquinol-8) | 2 H+ [cytosol] + Menaquinol 8 [cytosol] + Nitrate [cytosol] -> H2O [cytosol] + Menaquinone 8 [cytosol] + Nitrite [cytosol] + 2 H+ [extracellular space] | several | - | WP_030485755.1 and WP_030485756.1 and WP_030485757.1 and WP_030485758.1 | -

Subsystem: Oxidative Phosphorylation